Organism: Methylomonas lenta. Proteins placed by automatic annotation (unreviewed entries).

Sub-pathway: L-tryptophan from chorismate
Step 1 of 5: anthranilate synthase (EC 4.1.3.27). Genes: trpE (A1359_13985, A0A177N4T6)
  chorismate + L-glutamine = anthranilate + pyruvate + L-glutamate + H(+) [RHEA:21732]
Step 2 of 5: anthranilate phosphoribosyltransferase (EC 2.4.2.18). Genes: trpD (A1359_13430, A0A177N509)
  N-(5-phospho-beta-D-ribosyl)anthranilate + diphosphate = 5-phospho-alpha-D-ribose 1-diphosphate + anthranilate [RHEA:11768]
Step 3 of 5: phosphoribosylanthranilate isomerase (EC 5.3.1.24). Genes: trpF (A1359_01540, A0A177N264)
  N-(5-phospho-beta-D-ribosyl)anthranilate = 1-(2-carboxyphenylamino)-1-deoxy-D-ribulose 5-phosphate [RHEA:21540]
Step 4 of 5: indole-3-glycerol-phosphate synthase (EC 4.1.1.48). Genes: trpC (A1359_13435, A0A177N5J4)
  1-(2-carboxyphenylamino)-1-deoxy-D-ribulose 5-phosphate + H(+) = (1S,2R)-1-C-(indol-3-yl)glycerol 3-phosphate + CO2 + H2O [RHEA:23476]
Step 5 of 5: tryptophan synthase (EC 4.2.1.20). Genes: trpA (A1359_01550, A0A177N1B9), trpB (A1359_01545, A0A177N1J5)
  (1S,2R)-1-C-(indol-3-yl)glycerol 3-phosphate + L-serine = D-glyceraldehyde 3-phosphate + L-tryptophan + H2O [RHEA:10532]

Pathway: L-tryptophan biosynthesis (amino-acid biosynthesis) in Methylomonas lenta.
